UMP biosynthesis via salvage pathway in Phocaeicola sartorii

Class: Pyrimidine metabolism. Proteins placed by automatic annotation (unreviewed entries).

Sub-pathway: UMP from uridine
Step 1 of 1: uridine/cytidine kinase (EC 2.7.1.48). Genes: udk (C802_01592, R9I9Z7)
  uridine + ATP = UMP + ADP + H(+) [RHEA:16825]
  cytidine + ATP = CMP + ADP + H(+) [RHEA:24674]
